Tetrahydrofolate biosynthesis in Colletotrichum sidae

Class: Cofactor biosynthesis. Proteins placed by automatic annotation (unreviewed entries).

Other members. Genes: DYR (C8034_v008484, A0A4R8TR91)
